One subsystem of EMBL GEMs Desulfovibrio oxyclinae DSM 11498, a genome-scale metabolic model of Desulfovibrio oxyclinae DSM 11498: 22 reactions and 27 genes.
The model file names no subsystems; reactions are grouped by the subsystem or pathway that their identifiers have in BiGG, VMH, KEGG or MetaCyc, so a group may be only a fragment of its pathway.

1. 3-deoxy-D-arabino-heptulosonate 7-phosphate synthetase, EC 2.5.1.54
   D-Erythrose 4-phosphate + H2O + Phosphoenolpyruvate → 2-Dehydro-3-deoxy-D-arabino-heptonate 7-phosphate + Phosphate  (cytosol)

2. 3-dehydroquinate synthase, EC 4.2.3.4
   2-Dehydro-3-deoxy-D-arabino-heptonate 7-phosphate → 3-Dehydroquinate + Phosphate  (cytosol)

3. 3-dehydroquinate dehydratase, irreversible, EC 4.2.1.10
   3-Dehydroquinate → 3-Dehydroshikimate + H2O  (cytosol)
   Genes: WP_018125230.1

4. Shikimate dehydrogenase, EC 1.1.1.282
   3-Dehydroshikimate + H+ + NADPH ⇌ NADP+ + Shikimate  (cytosol)
   Genes: WP_018125913.1

5. Shikimate kinase, EC 2.7.1.71
   ATP + Shikimate → ADP + H+ + Shikimate 5-phosphate  (cytosol)
   Genes: WP_018123735.1 or WP_018125312.1

6. 3-phosphoshikimate 1-carboxyvinyltransferase, EC 2.5.1.19
   Phosphoenolpyruvate + Shikimate 5-phosphate ⇌ 5-O-(1-Carboxyvinyl)-3-phosphoshikimate + Phosphate  (cytosol)
   Genes: WP_018123681.1

7. Chorismate synthase, EC 4.2.3.5
   5-O-(1-Carboxyvinyl)-3-phosphoshikimate → Chorismate + Phosphate  (cytosol)
   Genes: WP_018125315.1

8. Anthranilate synthase, EC 4.1.3.27
   Chorismate + L-Glutamine → Anthranilate + L-Glutamate + H+ + Pyruvate  (cytosol)
   Genes: WP_018123677.1 or WP_018123679.1 or WP_026167477.1 or (WP_018123678.1 and WP_018123679.1)

9. Anthranilate phosphoribosyltransferase, EC 2.4.2.18
   Anthranilate + 5-Phospho-alpha-D-ribose 1-diphosphate → Diphosphate + N-(5-Phospho-D-ribosyl)anthranilate  (cytosol)
   Genes: WP_018123677.1 or WP_018123679.1

10. Phosphoribosylanthranilate isomerase (irreversible), EC 5.3.1.24
   N-(5-Phospho-D-ribosyl)anthranilate → 1-(2-Carboxyphenylamino)-1-deoxy-D-ribulose 5-phosphate  (cytosol)
   Genes: WP_018123675.1

11. Indole-3-glycerol-phosphate synthase, EC 4.1.1.48
   1-(2-Carboxyphenylamino)-1-deoxy-D-ribulose 5-phosphate + H+ → C'-(3-Indolyl)-glycerol 3-phosphate + CO2 + H2O  (cytosol)
   Genes: WP_018123675.1 or WP_018123676.1

12. Tryptophan synthase (indoleglycerol phosphate), EC 4.2.1.20
   C'-(3-Indolyl)-glycerol 3-phosphate + L-Serine → Glyceraldehyde 3-phosphate + H2O + L-Tryptophan  (cytosol)
   Genes: WP_018123673.1 or (WP_018123673.1 and WP_018124638.1)

13. Tryptophan synthase (indoleglycerol phosphate), EC 4.2.1.20
   C'-(3-Indolyl)-glycerol 3-phosphate → Glyceraldehyde 3-phosphate + Indole  (cytosol)
   Genes: WP_018123673.1

14. Tryptophan synthase (indole), EC 4.2.1.20
   Indole + L-Serine → H2O + L-Tryptophan  (cytosol)
   Genes: WP_018124638.1

15. Phenylalanine transaminase, EC 2.6.1.9
   2-Oxoglutarate + L-Phenylalanine ⇌ L-Glutamate + Phenylpyruvate  (cytosol)
   Genes: WP_018123138.1 or WP_018124336.1 or WP_018124375.1 or WP_018125202.1 or WP_018125376.1 or WP_018126051.1 or WP_040372504.1

16. Tyrosine transaminase, EC 2.6.1.1, 2.6.1.5, 2.6.1.57
   2-Oxoglutarate + L-Tyrosine ⇌ 3-(4-Hydroxyphenyl)pyruvate + L-Glutamate  (cytosol)
   Genes: WP_018123138.1 or WP_018124336.1 or WP_018124375.1 or WP_018125202.1 or WP_018126051.1 or WP_040372504.1

17. Indolepyruvate ferredoxin oxidoreductase (hydroxyphenylpyvurate)
   3-(4-Hydroxyphenyl)pyruvate + CoA + Ferredoxin (oxidized form 4:2) ⇌ CO2 + H+ + 4 Hydroxyphenylacetyl CoA C29H42N7O18P3S + Ferredoxin (reduced form 4:2)  (cytosol)
   Genes: WP_018124181.1 and WP_018124182.1 and WP_018124183.1 and WP_018124184.1

18. Indolepyruvate ferredoxin oxidoreductase (phenylpyvurate)
   CoA + Phenylpyruvate + Ferredoxin (oxidized form 4:2) ⇌ CO2 + H+ + Phenylacetyl-CoA + Ferredoxin (reduced form 4:2)  (cytosol)
   Genes: WP_018124181.1 and WP_018124182.1 and WP_018124183.1 and WP_018124184.1

19. Indolepyruvate ferredoxin oxidoreductase
   CoA + Indolepyruvate + Ferredoxin (oxidized form 4:2) ⇌ CO2 + H+ + Ferredoxin (reduced form 4:2) + S-2-(indol-3-yl)acetyl-CoA  (cytosol)
   Genes: WP_018124181.1 and WP_018124182.1 and WP_018124183.1 and WP_018124184.1

20. Chorismate mutase, EC 5.4.99.5
   Chorismate → Prephenate  (cytosol)
   Genes: WP_018123680.1 or WP_018123682.1

21. Prephenate dehydrogenase, EC 1.3.1.12
   NAD+ + Prephenate → 3-(4-Hydroxyphenyl)pyruvate + CO2 + NADH  (cytosol)
   Genes: WP_018123680.1

22. Prephenate dehydratase, EC 4.2.1.91
   H+ + Prephenate → CO2 + H2O + Phenylpyruvate  (cytosol)
   Genes: WP_018123682.1

Subsystem: Tyrosine, Tryptophan, and Phenylalanine Metabolism